Magea4
Organism: Rattus norvegicus (translated from human by orthology)
Identifier: A0A8I6AI73

Regulation collected from pathway and interaction resources:
Binding partners, no direction known: A0A0G2K4S5 [BioGRID, HINT, HPRD, SPIKE; PMID 11502003, 21815906, 32532817, 37100770, 16189514]; A0A8I6AL93 [HINT, HPRD, HuRI, IntAct, SPIKE; PMID 33961781, 16189514, 32296183]; A0A8J8XB15 [BioGRID, HINT, HPRD, SPIKE; PMID 11502003, 21815906, 32532817, 37100770, 16189514]; A0A8J8YPS9 [BioGRID, HINT, HPRD, SPIKE; PMID 11502003, 21815906, 32532817, 37100770, 16189514]; Amot [HINT, HuRI, IntAct; PMID 33961781, 31515488]; E9PTZ9 [BioGRID, HINT, HPRD, SPIKE; PMID 11502003, 21815906, 32532817, 37100770, 16189514]; F1LQF2 [BioGRID, HINT, HPRD, SPIKE; PMID 11502003, 21815906, 32532817, 37100770, 16189514]; F7FFF0 [HINT, HPRD, HuRI, IntAct, SPIKE; PMID 33961781, 16189514, 32296183]; Psmd10 [HPRD, Lit-BM-17, SPIKE; PMID 12525503, 16189514]; RT1-A2 [BioGRID, HINT, HPRD, SPIKE; PMID 11502003, 21815906, 32532817, 37100770, 16189514]; RT1-CE11 [BioGRID, HINT, HPRD, SPIKE; PMID 11502003, 21815906, 32532817, 37100770, 16189514]; Rad18 [HINT, HuRI, IntAct; PMID 27377895, 33961781, 32296183]; Tekt4 [HPRD, HuRI, IntAct, SPIKE; PMID 16189514, 31515488, 32296183, 17145710]; Trim69 [HPRD, HuRI, IntAct, SPIKE; PMID 16189514, 21516116, 31515488]; Tspyl4 [HINT, HuRI, IntAct; PMID 33961781, 32296183]; Ubxn6 [HuRI, IntAct; PMID 31515488, 32296183]